Organism: Rhodoblastus sphagnicola. Proteins placed by automatic annotation (unreviewed entries).

Sub-pathway: IMP from 5-formamido-1-(5-phospho-D-ribosyl)imidazole-4-carboxamide
Step 1 of 1: IMP cyclohydrolase (EC 3.5.4.10); phosphoribosylaminoimidazolecarboxamide formyltransferase (EC 2.1.2.3). Genes: purH (CCR94_03075, A0A2S6NEN2)
  IMP + H2O = 5-formamido-1-(5-phospho-D-ribosyl)imidazole-4-carboxamide [RHEA:18445]
  (6R)-10-formyltetrahydrofolate + 5-amino-1-(5-phospho-beta-D-ribosyl)imidazole-4-carboxamide = 5-formamido-1-(5-phospho-D-ribosyl)imidazole-4-carboxamide + (6S)-5,6,7,8-tetrahydrofolate [RHEA:22192]

Sub-pathway: N(1)-(5-phospho-D-ribosyl)glycinamide from 5-phospho-alpha-D-ribose 1-diphosphate
Step 1 of 2: amidophosphoribosyltransferase (EC 2.4.2.14). Genes: purF (CCR94_13480, A0A2S6N685)
  5-phospho-beta-D-ribosylamine + L-glutamate + diphosphate = 5-phospho-alpha-D-ribose 1-diphosphate + L-glutamine + H2O [RHEA:14905]
Step 2 of 2: phosphoribosylamine--glycine ligase (EC 6.3.4.13). Genes: purD (CCR94_11860, A0A2S6N813)
  5-phospho-beta-D-ribosylamine + glycine + ATP = N(1)-(5-phospho-beta-D-ribosyl)glycinamide + ADP + phosphate + H(+) [RHEA:17453]

Sub-pathway: N(2)-formyl-N(1)-(5-phospho-D-ribosyl)glycinamide from N(1)-(5-phospho-D-ribosyl)glycinamide (10-formyl THF route)
Step 1 of 1: phosphoribosylglycinamide formyltransferase 1 (EC 2.1.2.2). Genes: purN (CCR94_14390, A0A2S6N5E7)
  N(1)-(5-phospho-beta-D-ribosyl)glycinamide + (6R)-10-formyltetrahydrofolate = N(2)-formyl-N(1)-(5-phospho-beta-D-ribosyl)glycinamide + (6S)-5,6,7,8-tetrahydrofolate + H(+) [RHEA:15053]

Sub-pathway: 5-amino-1-(5-phospho-D-ribosyl)imidazole from N(2)-formyl-N(1)-(5-phospho-D-ribosyl)glycinamide
Step 1 of 2: phosphoribosylformylglycinamidine synthase (EC 6.3.5.3). Genes: purL (CCR94_11585, A0A2S6N7V0), purS (CCR94_00230, A0A2S6NHA5)
  N(2)-formyl-N(1)-(5-phospho-beta-D-ribosyl)glycinamide + L-glutamine + ATP + H2O = 2-formamido-N(1)-(5-O-phospho-beta-D-ribosyl)acetamidine + L-glutamate + ADP + phosphate + H(+) [RHEA:17129]
Step 1 of 2: phosphoribosylformylglycinamidine synthase (EC 6.3.5.3); glutaminase (EC 3.5.1.2). Genes: purQ (CCR94_00225, A0A2S6NHG2)
  N(2)-formyl-N(1)-(5-phospho-beta-D-ribosyl)glycinamide + L-glutamine + ATP + H2O = 2-formamido-N(1)-(5-O-phospho-beta-D-ribosyl)acetamidine + L-glutamate + ADP + phosphate + H(+) [RHEA:17129]
  L-glutamine + H2O = L-glutamate + NH4(+) [RHEA:15889]
Step 2 of 2: phosphoribosylformylglycinamidine cyclo-ligase (EC 6.3.3.1). Genes: purM (CCR94_14385, A0A2S6N5F5)
  2-formamido-N(1)-(5-O-phospho-beta-D-ribosyl)acetamidine + ATP = 5-amino-1-(5-phospho-beta-D-ribosyl)imidazole + ADP + phosphate + H(+) [RHEA:23032]

Sub-pathway: 5-amino-1-(5-phospho-D-ribosyl)imidazole-4-carboxylate from 5-amino-1-(5-phospho-D-ribosyl)imidazole (N5-CAIR route)
Step 1 of 2: 5-(carboxyamino)imidazole ribonucleotide synthase (EC 6.3.4.18). Genes: purK (CCR94_03915, A0A2S6NDT4)
  5-amino-1-(5-phospho-beta-D-ribosyl)imidazole + hydrogencarbonate + ATP = 5-carboxyamino-1-(5-phospho-D-ribosyl)imidazole + ADP + phosphate + 2 H(+) [RHEA:19317]
Step 2 of 2: 5-(carboxyamino)imidazole ribonucleotide mutase (EC 5.4.99.18). Genes: purE (CCR94_03920, A0A2S6NDW2)
  5-carboxyamino-1-(5-phospho-D-ribosyl)imidazole + H(+) = 5-amino-1-(5-phospho-D-ribosyl)imidazole-4-carboxylate [RHEA:13193]

Sub-pathway: 5-amino-1-(5-phospho-D-ribosyl)imidazole-4-carboxamide from 5-amino-1-(5-phospho-D-ribosyl)imidazole-4-carboxylate
Step 1 of 2: phosphoribosylaminoimidazolesuccinocarboxamide synthase (EC 6.3.2.6). Genes: purC (CCR94_00235, A0A2S6NHD8)
  5-amino-1-(5-phospho-D-ribosyl)imidazole-4-carboxylate + L-aspartate + ATP = (2S)-2-[5-amino-1-(5-phospho-beta-D-ribosyl)imidazole-4-carboxamido]succinate + ADP + phosphate + 2 H(+) [RHEA:22628]
Step 2 of 2: adenylosuccinate lyase (EC 4.3.2.2). Genes: CCR94_20010 (A0A2S6MYR2)
  (2S)-2-[5-amino-1-(5-phospho-beta-D-ribosyl)imidazole-4-carboxamido]succinate = 5-amino-1-(5-phospho-beta-D-ribosyl)imidazole-4-carboxamide + fumarate [RHEA:23920]
  N(6)-(1,2-dicarboxyethyl)-AMP = fumarate + AMP [RHEA:16853]

Sub-pathway: formate from 10-formyl-5,6,7,8-tetrahydrofolate
Step 1 of 1: formyltetrahydrofolate deformylase (EC 3.5.1.10). Genes: purU (CCR94_11615, A0A2S6N7X0), purU (CCR94_09220, A0A2S6NA39)
  (6R)-10-formyltetrahydrofolate + H2O = (6S)-5,6,7,8-tetrahydrofolate + formate + H(+) [RHEA:19833]

Pathway: IMP biosynthesis via de novo pathway (purine metabolism) in Rhodoblastus sphagnicola.
